MapMan bin: Photosynthesis > photophosphorylation > photosystem II > PS-II complex > oxygen-evolving center (OEC) extrinsic components
Species: Oryza alta
Database: MapMan bin assignment (PLAZA 5.0)
Identifier: 1.1.1.2.2
Parent bin: Photosynthesis > photophosphorylation > photosystem II > PS-II complex
Child terms with annotated genes: Photosynthesis > photophosphorylation > photosystem II > PS-II complex > oxygen-evolving center (OEC) extrinsic components > component OEC33/PsbO (2); Photosynthesis > photophosphorylation > photosystem II > PS-II complex > oxygen-evolving center (OEC) extrinsic components > component OEC23/PsbP (1); Photosynthesis > photophosphorylation > photosystem II > PS-II complex > oxygen-evolving center (OEC) extrinsic components > component OEC16/PsbQ (1)

Photosynthesis > photophosphorylation > photosystem II > PS-II complex > oxygen-evolving center (OEC) extrinsic components > component OEC33/PsbO (2):
GWHGAZTO002879, GWHGAZTO055226

Photosynthesis > photophosphorylation > photosystem II > PS-II complex > oxygen-evolving center (OEC) extrinsic components > component OEC23/PsbP (1):
- GWHGAZTO041987

Photosynthesis > photophosphorylation > photosystem II > PS-II complex > oxygen-evolving center (OEC) extrinsic components > component OEC16/PsbQ (1):
- GWHGAZTO091908
